Pathway: Valine, leucine and isoleucine biosynthesis - Pseudoalteromonas translucida KMM 520
KEGG pathway ptn00290
Organism: Pseudoalteromonas translucida KMM 520 (Prokaryotes > Bacteria > other Gammaproteobacteria > Pseudoalteromonas)
The steps and any description are KEGG's general ones. This genome's genes are matched to them by orthology.
Class: Metabolism > Amino acid metabolism

[Valine/isoleucine biosynthesis, pyruvate => valine / 2-oxobutanoate => isoleucine (module M00019, complete in this genome)]
1. Pyruvate => (S)-2-Acetolactate. (S)-2-Acetolactate + CO2 <=> 2 Pyruvate (R00226, EC 2.2.1.6). Catalysed by acetolactate synthase I/II/III large subunit: ilvB (PTRA_a3317), ilvB (PTRA_b0667); acetolactate synthase I/III small subunit: ilvH (PTRA_b0666); acetolactate synthase II small subunit: ilvM (PTRA_a3316).
2. (S)-2-Acetolactate <=> 3-Hydroxy-3-methyl-2-oxobutanoic acid (R05071, EC 1.1.1.86). Catalysed by ketol-acid reductoisomerase: ilvC (PTRA_a0972).
3. 3-Hydroxy-3-methyl-2-oxobutanoic acid <=> (R)-2,3-Dihydroxy-3-methylbutanoate. (R)-2,3-Dihydroxy-3-methylbutanoate + NADP+ <=> 3-Hydroxy-3-methyl-2-oxobutanoic acid + NADPH + H+ (R04440, EC 1.1.1.86). Catalysed by ketol-acid reductoisomerase: ilvC.
- Alternative to steps 2-3: (S)-2-Acetolactate => (R)-2,3-Dihydroxy-3-methylbutanoate. (R)-2,3-Dihydroxy-3-methylbutanoate + NADP+ <=> (S)-2-Acetolactate + NADPH + H+ (R04439, EC 1.1.1.86). Catalysed by ketol-acid reductoisomerase: ilvC.
4. (R)-2,3-Dihydroxy-3-methylbutanoate => 3-Methyl-2-oxobutanoic acid. (R)-2,3-Dihydroxy-3-methylbutanoate <=> 3-Methyl-2-oxobutanoic acid + H2O (R04441, EC 4.2.1.9). Catalysed by dihydroxy-acid dehydratase: ilvD (PTRA_a3315), ilvD (PTRA_b0140).
5. 3-Methyl-2-oxobutanoic acid => L-Valine. L-Valine + 2-Oxoglutarate <=> 3-Methyl-2-oxobutanoic acid + L-Glutamate (R01214, EC 2.6.1.42). Catalysed by branched-chain amino acid aminotransferase: ilvE (PTRA_a1608).
6. New starting compound: 2-Oxobutanoate => (S)-2-Aceto-2-hydroxybutanoate. Pyruvate + 2-Oxobutanoate <=> (S)-2-Aceto-2-hydroxybutanoate + CO2 (R08648, EC 2.2.1.6). Catalysed by acetolactate synthase I/II/III large subunit: ilvB; acetolactate synthase I/III small subunit: ilvH; acetolactate synthase II small subunit: ilvM.
7. (S)-2-Aceto-2-hydroxybutanoate <=> (R)-3-Hydroxy-3-methyl-2-oxopentanoate (R05069, EC 1.1.1.86). Catalysed by ketol-acid reductoisomerase: ilvC.
8. (R)-3-Hydroxy-3-methyl-2-oxopentanoate <=> (R)-2,3-Dihydroxy-3-methylpentanoate. (R)-2,3-Dihydroxy-3-methylpentanoate + NADP+ <=> (R)-3-Hydroxy-3-methyl-2-oxopentanoate + NADPH + H+ (R05068, EC 1.1.1.86). Catalysed by ketol-acid reductoisomerase: ilvC.
9. (R)-2,3-Dihydroxy-3-methylpentanoate => (S)-3-Methyl-2-oxopentanoic acid. (R)-2,3-Dihydroxy-3-methylpentanoate <=> (S)-3-Methyl-2-oxopentanoic acid + H2O (R05070, EC 4.2.1.9). Catalysed by dihydroxy-acid dehydratase: ilvD.
10. (S)-3-Methyl-2-oxopentanoic acid => L-Isoleucine. L-Isoleucine + 2-Oxoglutarate <=> (S)-3-Methyl-2-oxopentanoic acid + L-Glutamate (R02199, EC 2.6.1.42). Catalysed by branched-chain amino acid aminotransferase: ilvE.

[Leucine biosynthesis, 2-oxoisovalerate => 2-oxoisocaproate (module M00432, complete in this genome)]
1. 3-Methyl-2-oxobutanoic acid + Acetyl-CoA => alpha-Isopropylmalate. alpha-Isopropylmalate + CoA <=> Acetyl-CoA + 3-Methyl-2-oxobutanoic acid + H2O (R01213, EC 2.3.3.13). Catalysed by 2-isopropylmalate synthase: leuA (PTRA_a3451).
2. alpha-Isopropylmalate <=> (2R,3S)-3-Isopropylmalate. alpha-Isopropylmalate <=> 2-Isopropylmaleate + H2O (R03968, EC 4.2.1.33). Catalysed by 3-isopropylmalate/(R)-2-methylmalate dehydratase large subunit: leuC (PTRA_a3449); 3-isopropylmalate/(R)-2-methylmalate dehydratase small subunit: leuD (PTRA_a3447). Then: (2R,3S)-3-Isopropylmalate <=> 2-Isopropylmaleate + H2O (R04001, EC 4.2.1.33). Catalysed by 3-isopropylmalate/(R)-2-methylmalate dehydratase large subunit: leuC; 3-isopropylmalate/(R)-2-methylmalate dehydratase small subunit: leuD.
3. (2R,3S)-3-Isopropylmalate => 4-Methyl-2-oxopentanoate. (2R,3S)-3-Isopropylmalate + NAD+ <=> (2S)-2-Isopropyl-3-oxosuccinate + NADH + H+ (R04426, EC 1.1.1.85). Catalysed by 3-isopropylmalate dehydrogenase: leuB (PTRA_a3450). Then: 4-Methyl-2-oxopentanoate + CO2 <=> (2S)-2-Isopropyl-3-oxosuccinate (R01652). Non-enzymatic.

[Isoleucine biosynthesis, pyruvate => 2-oxobutanoate (module M00535, partly present)]
1. Pyruvate => (R)-2-Methylmalate. Reaction R07399. No gene is listed for this step.
2. (R)-2-Methylmalate => 2-Methylmaleate. (R)-2-Methylmalate <=> 2-Methylmaleate + H2O (R03896, EC 4.2.1.35). Catalysed by 3-isopropylmalate/(R)-2-methylmalate dehydratase large subunit: leuC; 3-isopropylmalate/(R)-2-methylmalate dehydratase small subunit: leuD.
3. 2-Methylmaleate => D-erythro-3-Methylmalate. 2-Methylmaleate + H2O <=> D-erythro-3-Methylmalate (R03898, EC 4.2.1.35). Catalysed by 3-isopropylmalate/(R)-2-methylmalate dehydratase large subunit: leuC; 3-isopropylmalate/(R)-2-methylmalate dehydratase small subunit: leuD.
4. D-erythro-3-Methylmalate => 2-Oxobutanoate. 2-Oxobutanoate + CO2 + NADH + H+ <=> D-erythro-3-Methylmalate + NAD+ (R00994, EC 1.1.1.85). Catalysed by 3-isopropylmalate dehydrogenase: leuB.

[Further reactions]
- L-Threonine => 2-Oxobutanoate. L-Threonine <=> 2-Oxobutanoate + Ammonia (R00996, EC 4.3.1.19). Catalysed by threonine dehydratase: ilvA (PTRA_a3314).
- 3-Methyl-2-oxobutanoic acid <=> L-Valine. L-Valine + Pyruvate <=> 3-Methyl-2-oxobutanoic acid + L-Alanine (R01215, EC 2.6.1.66). Catalysed by valine--pyruvate aminotransferase: avtA (PTRA_a2108); alanine-synthesizing transaminase: alaA (PTRA_a1671).
- 3-Methyl-2-oxobutanoic acid => L-Valine. L-Valine + H2O + NAD+ <=> 3-Methyl-2-oxobutanoic acid + Ammonia + NADH + H+ (R01434, EC 1.4.1.9). Catalysed by leucine dehydrogenase: PTRA_a1369.
- (S)-3-Methyl-2-oxopentanoic acid => L-Isoleucine. L-Isoleucine + NAD+ + H2O <=> (S)-3-Methyl-2-oxopentanoic acid + Ammonia + NADH + H+ (R02196, EC 1.4.1.9). Catalysed by leucine dehydrogenase: PTRA_a1369.
- L-Leucine <=> 4-Methyl-2-oxopentanoate. L-Leucine + H2O + NAD+ <=> 4-Methyl-2-oxopentanoate + Ammonia + NADH + H+ (R01088, EC 1.4.1.9). Catalysed by leucine dehydrogenase: PTRA_a1369.
- L-Leucine <=> 4-Methyl-2-oxopentanoate. L-Leucine + 2-Oxoglutarate <=> 4-Methyl-2-oxopentanoate + L-Glutamate (R01090, EC 2.6.1.42). Catalysed by branched-chain amino acid aminotransferase: ilvE.

[Compounds on the reference map, across all species]
Pyruvate; Acetyl-CoA; 2-Oxobutanoate; L-Leucine; 3-Methyl-2-oxobutanoic acid; L-Valine; L-Threonine; 4-Methyl-2-oxopentanoate; L-Isoleucine; (S)-3-Methyl-2-oxopentanoic acid; 2-Methylmaleate; alpha-Isopropylmalate; (R)-2-Methylmalate; 2-Isopropylmaleate; 3-Hydroxy-3-methyl-2-oxobutanoic acid; (2S)-2-Isopropyl-3-oxosuccinate; (R)-2,3-Dihydroxy-3-methylbutanoate; (2R,3S)-3-Isopropylmalate; (S)-2-Aceto-2-hydroxybutanoate; (R)-2,3-Dihydroxy-3-methylpentanoate; (S)-2-Acetolactate; D-erythro-3-Methylmalate; (R)-3-Hydroxy-3-methyl-2-oxopentanoate

[Modules complete in this genome]
- Valine/isoleucine biosynthesis, pyruvate => valine / 2-oxobutanoate => isoleucine (M00019)
- Isoleucine biosynthesis, threonine => 2-oxobutanoate => isoleucine (M00570)
- Leucine biosynthesis, 2-oxoisovalerate => 2-oxoisocaproate (M00432)

[Related pathways]
- Glycine, serine and threonine metabolism; Valine, leucine and isoleucine degradation; Pyruvate metabolism
